Organism: Enterococcus hirae ATCC 9790. Proteins placed by automatic annotation (unreviewed entries).

Sub-pathway: L-seryl-tRNA(Sec) from L-serine and tRNA(Sec)
Step 1 of 1: serine--tRNA ligase (EC 6.1.1.11). Genes: serS (EHR_04995, I6SX18)
  tRNA(Sec) + L-serine + ATP = L-seryl-tRNA(Sec) + AMP + diphosphate + H(+) [RHEA:42580]
  tRNA(Ser) + L-serine + ATP = L-seryl-tRNA(Ser) + AMP + diphosphate + H(+) [RHEA:12292]

Sub-pathway: selenocysteinyl-tRNA(Sec) from L-seryl-tRNA(Sec) (bacterial route)
Step 1 of 1: L-seryl-tRNA(Sec) selenium transferase (EC 2.9.1.1). Genes: selA (EHR_11715, I6T0A2)
  L-seryl-tRNA(Sec) + selenophosphate + H(+) = L-selenocysteinyl-tRNA(Sec) + phosphate [RHEA:22728]

Pathway: selenocysteinyl-tRNA(Sec) biosynthesis (aminoacyl-trna biosynthesis) in Enterococcus hirae ATCC 9790.
